# beta-barrel pathway of mitochondrial protein import

Organism: Chlorocebus sabaeus
Source: Rat Genome Database Pathway Ontology annotations
Evidence codes: ISO sequence orthology

The mitochondrial protein import thereby beta-barrel proteins of the outer mitochondrial membrane are sorted and assembled.

Genes annotated directly (15):
- TIMM8B (translocase of inner mitochondrial membrane 8 homolog B): ISO PMID:25305573
- TIMM8A (translocase of inner mitochondrial membrane 8A): ISO PMID:25305573
- TOMM6 (translocase of outer mitochondrial membrane 6): ISO PMID:25305573
- TOMM5 (translocase of outer mitochondrial membrane 5): ISO PMID:25305573
- TOMM20 (translocase of outer mitochondrial membrane 20): ISO PMID:25305573
- SAMM50 (SAMM50 sorting and assembly machinery component): ISO PMID:25305573
- TOMM22 (translocase of outer mitochondrial membrane 22): ISO PMID:25305573
- TIMM13 (translocase of inner mitochondrial membrane 13): ISO PMID:25305573
- TOMM7 (translocase of outer mitochondrial membrane 7): ISO PMID:25305573
- TOMM40 (translocase of outer mitochondrial membrane 40): ISO PMID:25305573
- MTX2 (metaxin 2): ISO PMID:25305573
- TOMM70 (translocase of outer mitochondrial membrane 70): ISO PMID:25305573
- TIMM9 (translocase of inner mitochondrial membrane 9): ISO PMID:25305573
- LOC103223888 (metaxin-1): ISO PMID:25305573
- TIMM10 (translocase of inner mitochondrial membrane 10): ISO PMID:25305573

Identifier: PW:0002140
Parent terms: is a mitochondrial protein import pathway
